A KEGG organism pathway
Organism: Furfurilactobacillus rossiae (Prokaryotes > Bacteria > Bacilli > Furfurilactobacillus)
Projected from a reference pathway through KEGG orthologs, so not all of it need apply to this organism.
Only part of this genome's gene assignments is listed here.

[Reactions]
- 4-Hydroxyphenylacetaldehyde => 4-Hydroxyphenylethanol. 4-Hydroxyphenylethanol + NAD+ <=> 4-Hydroxyphenylacetaldehyde + NADH + H+ (R04304, EC 1.1.1.90). Catalysed by aryl-alcohol dehydrogenase: LROSL1_2345, LROSL1_2347.
- Succinate semialdehyde => Succinate. Succinate semialdehyde + NAD+ + H2O <=> Succinate + NADH + H+ (R00713, EC 1.2.1.16). Catalysed by succinate-semialdehyde dehydrogenase / glutarate-semialdehyde dehydrogenase: LROSL1_1011.
- Succinate semialdehyde => Succinate. Succinate semialdehyde + NADP+ + H2O <=> Succinate + NADPH + H+ (R00714, EC 1.2.1.16, 1.2.1.79). Catalysed by succinate-semialdehyde dehydrogenase / glutarate-semialdehyde dehydrogenase: LROSL1_1011.
- 3,4-Dihydroxyphenylethyleneglycol <=> 3,4-Dihydroxymandelaldehyde. 3,4-Dihydroxyphenylethyleneglycol + NAD+ <=> 3,4-Dihydroxymandelaldehyde + NADH + H+ (R04880, EC 1.1.1.1). Catalysed by alcohol dehydrogenase: LROSL1_0248, LROSL1_0550; acetaldehyde dehydrogenase / alcohol dehydrogenase: LROSL1_2271; alcohol dehydrogenase, propanol-preferring: LROSL1_2287.

[Other genes on the map]
- LROSL1_0287: decarboxylase putative [K22330; EC 4.1.1.25]

The pathway described above: Tyrosine metabolism - Furfurilactobacillus rossiae
KEGG pathway lros00350
Class: Metabolism > Amino acid metabolism
